Terpenoid backbone biosynthesis - Toxoplasma gondii
KEGG pathway tgo00900
Organism: Toxoplasma gondii (Eukaryotes > Protists > Alveolates > Apicomplexans)
The steps and any description are KEGG's general ones. This genome's genes are matched to them by orthology.
Class: Metabolism > Metabolism of terpenoids and polyketides

Terpenoids, also known as isoprenoids, are a large class of natural products consisting of isoprene (C5) units. There are two biosynthetic pathways, the mevalonate pathway and the non-mevalonate pathway or the MEP/DOXP pathway, for the terpenoid building blocks: isopentenyl diphosphate (IPP) and dimethylallyl diphosphate (DMAPP). The action of prenyltransferases then generates higher-order building blocks: geranyl diphosphate (GPP), farsenyl diphosphate (FPP), and geranylgeranyl diphosphate (GGPP), which are the precursors of monoterpenoids (C10), sesquiterpenoids (C15), and diterpenoids (C20), respectively. Condensation of these building blocks gives rise to the precursors of sterols (C30) and carotenoids (C40). The MEP/DOXP pathway is absent in higher animals and fungi, but in green plants the MEP/DOXP and mevalonate pathways co-exist in separate cellular compartments. The MEP/DOXP pathway, operating in the plastids, is responsible for the formation of essential oil monoterpenes and linalyl acetate, some sesquiterpenes, diterpenes, and carotenoids and phytol. The mevalonate pathway, operating in the cytosol, gives rise to triterpenes, sterols, and most sesquiterpenes.

[Reactions]
- Acetyl-CoA <=> Acetoacetyl-CoA. 2 Acetyl-CoA <=> CoA + Acetoacetyl-CoA (R00238, EC 2.3.1.9). Catalysed by acetyl-CoA C-acetyltransferase: TGME49_301120 (7896726).
- D-Glyceraldehyde 3-phosphate + Pyruvate <=> 1-Deoxy-D-xylulose 5-phosphate. Pyruvate + D-Glyceraldehyde 3-phosphate <=> 1-Deoxy-D-xylulose 5-phosphate + CO2 (R05636, EC 2.2.1.7). Catalysed by 1-deoxy-D-xylulose-5-phosphate synthase: TGME49_208820 (7896579).
- 1-Deoxy-D-xylulose 5-phosphate => 2-C-Methyl-D-erythritol 4-phosphate. 2-C-Methyl-D-erythritol 4-phosphate + NADP+ <=> 1-Deoxy-D-xylulose 5-phosphate + NADPH + H+ (R05688, EC 1.1.1.267). Catalysed by 1-deoxy-D-xylulose-5-phosphate reductoisomerase: TGME49_214850 (7900747).
- 2-C-Methyl-D-erythritol 2,4-cyclodiphosphate => 1-Hydroxy-2-methyl-2-butenyl 4-diphosphate. 2-C-Methyl-D-erythritol 2,4-cyclodiphosphate + 2 Reduced ferredoxin <=> 1-Hydroxy-2-methyl-2-butenyl 4-diphosphate + H2O + 2 Oxidized ferredoxin (R08689, EC 1.17.7.1). Catalysed by (E)-4-hydroxy-3-methylbut-2-enyl-diphosphate synthase: TGME49_262430 (7899614).
- 2-C-Methyl-D-erythritol 2,4-cyclodiphosphate => 1-Hydroxy-2-methyl-2-butenyl 4-diphosphate. 1-Hydroxy-2-methyl-2-butenyl 4-diphosphate + H2O + Oxidized flavodoxin <=> 2-C-Methyl-D-erythritol 2,4-cyclodiphosphate + Reduced flavodoxin (R10859, EC 1.17.7.3). Catalysed by (E)-4-hydroxy-3-methylbut-2-enyl-diphosphate synthase: TGME49_262430.
- Dimethylallyl diphosphate + Isopentenyl diphosphate => Geranyl diphosphate. Dimethylallyl diphosphate + Isopentenyl diphosphate <=> Diphosphate + Geranyl diphosphate (R01658, EC 2.5.1.1). Catalysed by farnesyl diphosphate synthase: TGME49_224490 (7897661).
- Geranyl diphosphate + Isopentenyl diphosphate => trans,trans-Farnesyl diphosphate. Geranyl diphosphate + Isopentenyl diphosphate <=> Diphosphate + trans,trans-Farnesyl diphosphate (R02003, EC 2.5.1.10). Catalysed by farnesyl diphosphate synthase: TGME49_224490.
- trans,trans-Farnesyl diphosphate => ditrans,polycis-Polyprenyl diphosphate. trans,trans-Farnesyl diphosphate + n Isopentenyl diphosphate <=> ditrans,polycis-Polyprenyl diphosphate + n Diphosphate (R05556, EC 2.5.1.87). Catalysed by ditrans,polycis-polyprenyl diphosphate synthase: TGME49_316770 (7897325).
- trans,trans-Farnesyl diphosphate => S-Farnesyl protein. trans,trans-Farnesyl diphosphate + Protein-cysteine <=> S-Farnesyl protein + Diphosphate (R09844, EC 2.5.1.58). Catalysed by protein farnesyltransferase subunit beta: TGME49_200370 (7895874).
- S-Farnesyl protein => Protein C-terminal S-farnesyl-L-cysteine. S-Farnesyl protein + H2O <=> Protein C-terminal S-farnesyl-L-cysteine + Peptide (R09845, EC 3.4.24.84). Catalysed by STE24 endopeptidase: TGME49_221170 (7895232).
- Farnesylcysteine => 2-trans,6-trans-Farnesal. Farnesylcysteine + Oxygen + H2O <=> 2-trans,6-trans-Farnesal + L-Cysteine + Hydrogen peroxide (R09562, EC 1.8.3.5, 1.8.3.6). Catalysed by prenylcysteine oxidase / farnesylcysteine lyase: TGME49_236010 (7900115).

[Compounds on the reference map, across all species]
Pyruvate; Acetyl-CoA; D-Glyceraldehyde 3-phosphate; Isopentenyl diphosphate; Dimethylallyl diphosphate; Acetoacetyl-CoA; Geranyl diphosphate; Geranylgeranyl diphosphate; (S)-3-Hydroxy-3-methylglutaryl-CoA; (R)-Mevalonate; trans,trans-Farnesyl diphosphate; (R)-5-Phosphomevalonate; (2E,6E)-Farnesol; (R)-5-Diphosphomevalonate; all-trans-Hexaprenyl diphosphate; cis-1,4-Polyisoprene; 2-trans,6-trans-Farnesal; all-trans-Nonaprenyl diphosphate; all-trans-Octaprenyl diphosphate; all-trans-Heptaprenyl diphosphate; Protein C-terminal S-farnesyl-L-cysteine; di-trans,poly-cis-Undecaprenyl diphosphate; Protein C-terminal S-farnesyl-L-cysteine methyl ester; Phytyl diphosphate; ditrans,polycis-Polyprenyl diphosphate; Polyprenol; 2-C-Methyl-D-erythritol 4-phosphate; 4-(Cytidine 5'-diphospho)-2-C-methyl-D-erythritol; 2-Phospho-4-(cytidine 5'-diphospho)-2-C-methyl-D-erythritol; 1-Deoxy-D-xylulose 5-phosphate; 2-C-Methyl-D-erythritol 2,4-cyclodiphosphate; 1-Hydroxy-2-methyl-2-butenyl 4-diphosphate; Isoprene; 2-cis,6-trans-Farnesyl diphosphate; all-trans-Decaprenyl diphosphate; trans,octacis-Decaprenyl diphosphate; Farnesylcysteine; 2-cis,6-cis-Farnesyl diphosphate; tritrans,heptacis-Undecaprenyl diphosphate; trans,polycis-Polyprenyl diphosphate; S-Farnesyl protein; trans,trans-Farnesyl phosphate; Isopentenyl phosphate; (R)-Mevalonate 3-phosphate; (R)-Mevalonate 3,5-bisphosphate; trans-Anhydromevalonate 5-phosphate

[Related pathways]
- Glycolysis / Gluconeogenesis; Ubiquinone and other terpenoid-quinone biosynthesis; Cysteine and methionine metabolism; N-Glycan biosynthesis
